L-phenylalanine degradation in Cupriavidus nantongensis

Class: Amino-acid degradation. Proteins placed by automatic annotation (unreviewed entries).

Sub-pathway: acetoacetate and fumarate from L-phenylalanine
Step 1 of 6: phenylalanine 4-monooxygenase (EC 1.14.16.1). Genes: A2G96_00810 (A0A142JE88)
  (6R)-L-erythro-5,6,7,8-tetrahydrobiopterin + L-phenylalanine + O2 = (4aS,6R)-4a-hydroxy-L-erythro-5,6,7,8-tetrahydrobiopterin + L-tyrosine [RHEA:20273]
Step 4 of 6: homogentisate 1,2-dioxygenase (EC 1.13.11.5). Genes: hmgA (A2G96_25175, A0A142JSP1)
  homogentisate + O2 = 4-maleylacetoacetate + H(+) [RHEA:15449]

Not placed at a step:
Other members. Genes: A2G96_25180 (A0A142JSP2)
